Pathway: Oxidative phosphorylation - Sphingosinicella wutangchuni LY54
KEGG pathway swu00190
Organism: Sphingosinicella wutangchuni LY54 (Prokaryotes > Bacteria > Alphaproteobacteria > Sphingomonas)
Projected from a reference pathway through KEGG orthologs, so not all of it need apply to this organism.
Only part of this genome's gene assignments is listed here.
Class: Metabolism > Energy metabolism

[Reactions]
- Ubiquinone + NADH + H+ => Ubiquinol + NAD+. Ubiquinone + NADH + H+ + 4 H+ <=> Ubiquinol + NAD+ + 4 H+ (R11945, EC 7.1.1.2). Catalysed by NADH-quinone oxidoreductase subunit A: ndhC (SH591_00225); NADH-quinone oxidoreductase subunit F: nuoF (SH591_00250); NADH-quinone oxidoreductase subunit H: nuoH (SH591_00260); NADH-quinone oxidoreductase subunit I: nuoI (SH591_00265); NADH-quinone oxidoreductase subunit L: nuoL (SH591_00280).

[Other genes on the map]
- atpA (SH591_03195): F-type H+/Na+-transporting ATPase subunit alpha [K02111; EC 7.1.2.2, 7.2.2.1]
- atpD (SH591_03205): F-type H+/Na+-transporting ATPase subunit beta [K02112; EC 7.1.2.2, 7.2.2.1]

[Modules complete in this genome]
- F-type ATPase, prokaryotes and chloroplasts (M00157)
